Organism: Daphoenositta chrysoptera. Proteins placed by automatic annotation (unreviewed entries).

Member: diphthine--ammonia ligase (EC 6.3.1.14). Genes: Dph6 (DAPCHR_R10446, A0A7K6FA59)
  diphthine-[translation elongation factor 2] + NH4(+) + ATP = diphthamide-[translation elongation factor 2] + AMP + diphosphate + H(+) [RHEA:19753]
Member: 2-(3-amino-3-carboxypropyl)histidine synthase (EC 2.5.1.108). Genes: Dph1 (DAPCHR_R13720, A0A7K6FUV0)
  L-histidyl-[translation elongation factor 2] + S-adenosyl-L-methionine = 2-[(3S)-amino-3-carboxypropyl]-L-histidyl-[translation elongation factor 2] + S-methyl-5'-thioadenosine + H(+) [RHEA:36783]
Member: diphthine methyl ester synthase (EC 2.1.1.314). Genes: Dph5 (DAPCHR_R08278, A0A7K6F9I5)
  2-[(3S)-amino-3-carboxypropyl]-L-histidyl-[translation elongation factor 2] + 4 S-adenosyl-L-methionine = diphthine methyl ester-[translation elongation factor 2] + 4 S-adenosyl-L-homocysteine + 3 H(+) [RHEA:42652]
Other members. Genes: Dph2 (DAPCHR_R04405, A0A7K6G270)

Pathway: peptidyl-diphthamide biosynthesis (protein modification) in Daphoenositta chrysoptera.
